Phospholipid metabolism in Sulfurimicrobium lacus

Class: Lipid metabolism. Proteins placed by automatic annotation (unreviewed entries).

Member: acyl phosphate:glycerol-3-phosphate acyltransferase (EC 2.3.1.275). Genes: plsY (SKTS_04620, A0A6F8V9A1)
  an acyl phosphate + sn-glycerol 3-phosphate = a 1-acyl-sn-glycero-3-phosphate + phosphate [RHEA:34075]
Member: phosphate acyltransferase (EC 2.3.1.274). Genes: plsX (SKTS_19850, A0A6F8VEF2)
  a fatty acyl-[ACP] + phosphate = an acyl phosphate + holo-[ACP] [RHEA:42292]
